Prostaglandin biosynthesis in Scopus umbretta

Class: Lipid metabolism. Proteins placed by automatic annotation (unreviewed entries).

Member: prostaglandin-E synthase (EC 5.3.99.3). Genes: Ptges2 (SCOUMB_R08927, A0A7L4HW60)
  prostaglandin H2 = prostaglandin E2 [RHEA:12893]
  prostaglandin H2 = (12S)-hydroxy-(5Z,8E,10E)-heptadecatrienoate + malonaldehyde [RHEA:48644]
Member. Genes: Ptgs1 (SCOUMB_R03127, A0A7L4HYD5)
  (9Z,12Z)-octadecadienoate + AH2 + O2 = (9S)-hydroxy-(10E,12Z)-octadecadienoate + A + H2O [RHEA:75459]
  (9Z,12Z)-octadecadienoate + AH2 + O2 = (9R)-hydroxy-(10E,12Z)-octadecadienoate + A + H2O [RHEA:75447]
  (9Z,12Z)-octadecadienoate + AH2 + O2 = (13S)-hydroxy-(9Z,11E)-octadecadienoate + A + H2O [RHEA:75451]
  (9Z,12Z)-octadecadienoate + AH2 + O2 = (13R)-hydroxy-(9Z,11E)-octadecadienoate + A + H2O [RHEA:75455]
